23S rRNA modification in Bacterioplanes sanyensis NV9

Genome GCF_002237535.1 (Gammaproteobacteria); 8 of 12 orthologous groups present.

- RlmE, 23S rRNA U2552 (ribose-2'-O)-methylase RlmE/FtsJ (COG0293; EC 2.1.1.166): CHH28_RS00495 (WP_094058472.1, 206 aa)
  uridine(2552) in 23S rRNA + S-adenosyl-L-methionine = 2'-O-methyluridine(2552) in 23S rRNA + S-adenosyl-L-homocysteine + H(+)
- RlmF, 23S rRNA A1618 N6-methylase RlmF (COG3129; EC 2.1.1.181): CHH28_RS15355 (WP_094061138.1, 283 aa)
  adenosine(1618) in 23S rRNA + S-adenosyl-L-methionine = N(6)-methyladenosine(1618) in 23S rRNA + S-adenosyl-L-homocysteine + H(+)
- RlmH, 23S rRNA pseudoU1915 N3-methylase RlmH (COG1576; EC 2.1.1.177): CHH28_RS19555 (WP_094061893.1, 155 aa)
  pseudouridine(1915) in 23S rRNA + S-adenosyl-L-methionine = N(3)-methylpseudouridine(1915) in 23S rRNA + S-adenosyl-L-homocysteine + H(+)
- RlmK, 23S rRNA G2069 N7-methylase RlmK or C1962 C5-methylase RlmI (COG1092; EC 2.1.1.264): CHH28_RS03290 (WP_094058965.1, 398 aa), CHH28_RS13475 (WP_094060796.1, 723 aa)
  guanosine(2069) in 23S rRNA + S-adenosyl-L-methionine = N(2)-methylguanosine(2069) in 23S rRNA + S-adenosyl-L-homocysteine + H(+)
- RlmL, 23S rRNA G2445 N2-methylase RlmL (COG0116; EC 2.1.1.173): CHH28_RS13475 (WP_094060796.1, 723 aa)
  guanosine(2445) in 23S rRNA + S-adenosyl-L-methionine = N(2)-methylguanosine(2445) in 23S rRNA + S-adenosyl-L-homocysteine + H(+)
- RlmN, 23S rRNA A2503 and tRNA A37 adenine C2-methylase RlmN (COG0820; EC 2.1.1.192): CHH28_RS11285 (WP_094062061.1, 376 aa)
  (1) adenosine(2503) in 23S rRNA + 2 reduced [2Fe-2S]-[ferredoxin] + 2 S-adenosyl-L-methionine = 2-methyladenosine(2503) in 23S rRNA + 5'-deoxyadenosine + L-methionine + 2 oxidized [2Fe-2S]-[ferredoxin] + S-adenosyl-L-homocysteine. (2) adenosine(37) in tRNA + 2 reduced [2Fe-2S]-[ferredoxin] + 2 S-adenosyl-L-methionine = 2-methyladenosine(37) in tRNA + 5'-deoxyadenosine + L-methionine + 2 oxidized [2Fe-2S]-[ferredoxin] + S-adenosyl-L-homocysteine
- RlhA, 23S rRNA C2501 and tRNA U34 5'-hydroxylation protein RlhA/YrrN/YrrO (COG0826): CHH28_RS14165 (WP_094060922.1, 449 aa)
- RluA, 23S rRNA- or tRNA-specific pseudouridine synthase RluA (COG0564; EC 5.4.99.28;EC 5.4.99.29): CHH28_RS07345 (WP_233243788.1, 304 aa), CHH28_RS09645 (WP_094060115.1, 318 aa), CHH28_RS10195 (WP_094060209.1, 253 aa), CHH28_RS14155 (WP_094060920.1, 206 aa), CHH28_RS14915 (WP_094061058.1, 329 aa), CHH28_RS15975 (WP_199243926.1, 217 aa)
  uridine(32) in tRNA = pseudouridine(32) in tRNA; uridine(746) in 23S rRNA = pseudouridine(746) in 23S rRNA
Not found in this genome: RlmJ (COG2961), RlmM (COG2933), MrnC (COG1939), YhaM (COG3481)
